ricinoleate biosynthesis

Organism: Zea mays NC350
Source: MaizeGDB_E2P2_NC350 E2P2 pathway table (computationally predicted pathway/genome database)
The source copy stores no step order; order and directions below are inferred from shared metabolites.

Reaction steps:
1. a 1-acyl,2-oleoyl-sn-glycerol + CDP-choline => a 1-acyl-2-oleoyl-sn-glycero-3-phosphocholine + CMP + H+ (EC 2.7.8.2; RXN-19426)
   enzyme: diacylglycerol cholinephosphotransferase, encoded by Zm00036ab236010, Zm00036ab285290, Zm00036ab287590, Zm00036ab397150
2. ricinoleoyl-CoA + a 1-acyl-2-lyso-sn-glycero-3-phosphocholine <=> a 1-acyl-2-ricinoleoyl-sn-glycero-3-phosphocholine + coenzyme A (EC 2.3.1.23; RXN-19425)
   enzyme: 1-acylglycerophosphocholine O-acyltransferase, encoded by Zm00036ab256360, Zm00036ab374850, Zm00036ab445680

Genes (7): Zm00036ab236010, Zm00036ab285290, Zm00036ab287590, Zm00036ab397150, Zm00036ab256360, Zm00036ab374850, Zm00036ab445680

Identifier: PWY-7618
Pathway class: Hydroxylated Fatty Acid Biosynthesis; Unsaturated Fatty Acid Biosynthesis
Linked pathways: oleoyl-CoA -> oleate biosynthesis I (plants)
Evidence in the reference record: experimental
References: PMID 7624314

Summary (from the reference record of this pathway):
General Background Plants contain significant amounts of hydroxy fatty acids in their sphingolipids. Ricinoleate occurs throughout the plant kingdom and is common in some species in particular. Castor oil extracted from Ricinus communis contains almost 90% ricinoleate. Ricinoleate is produced in large scale and used to produce sebacate, which is used in the production of some types of nylon and for production of high temperature greases for jet engines. About This Pathway The seeds of Arabidopsis [PMID 11171267] and Ricinus [PMID 16661734] accumulate the hydroxylated fatty acid ricinoleate. The key enzyme in ricinoleate biosynthesis is EC 1.14.18.4, phosphatidylcholine 12-monooxygenase [PMID 9680976]. The enzyme was originally characterized from Ricinus communis (castor bean). It is only expressed in developing seeds [PMID 17672910, 22319559] and s very similar to membrane-bound desaturases [PMID 7624314]. The in vivo substrate for the enzyme is 1-acyl-2-oleoyl-sn-glycero-3-phosphocholine [PMID 8784737]. Although enzymes that liberate free fatty acids from their lipid and CoA derivatives exist in the cell, free fatty acids are considered toxic and therefore are very rare inside the cell (Ed Cahoon 2013, personal communication).
